Organism: Streptohalobacillus salinus. Proteins placed by automatic annotation (unreviewed entries).

Sub-pathway: ppGpp from GTP
Step 1 of 2: GTP diphosphokinase (EC 2.7.6.5). Genes: DES38_1088 (A0A2V3WMR3)
  GTP + ATP = guanosine 3'-diphosphate 5'-triphosphate + AMP [RHEA:22088]

Not placed at a step:
Other members. Genes: DES38_101216 (A0A2V3WER8)

Pathway: ppGpp biosynthesis (purine metabolism) in Streptohalobacillus salinus.
